Receptor: LRP4
Organism: Bos taurus

Ligands in cell-cell communication lists:
AGRN: listed by ConnectomeDB2025; inferred from the human pair; PMID 18848351
APOE (Apolipoprotein E): listed by ConnectomeDB2025; inferred from the human pair; PMID 17889837
APP (Amyloid-beta precursor protein (Fragment)): listed by ConnectomeDB2025; inferred from the human pair; PMID 23986861
COLQ: listed by ConnectomeDB2025; inferred from the human pair; PMID 37356721
DKK1: listed by ConnectomeDB2025; inferred from the human pair; PMID 19936252
SOST (Sclerostin): listed by ConnectomeDB2025; inferred from the human pair; PMID 19936252
SOSTDC1: listed by ConnectomeDB2025; inferred from the human pair; PMID 19116665